A KEGG organism pathway
Organism: Acinetobacter seifertii (Prokaryotes > Bacteria > other Gammaproteobacteria > Acinetobacter)
Derived from the reference map by orthology, which does not show that the pathway is active here.

## Reaction sequence 1
(1) L-Aspartate => 4-Phospho-L-aspartate. ATP + L-Aspartate <=> ADP + 4-Phospho-L-aspartate (R00480, EC 2.7.2.4). Catalysed by aspartate kinase: I8T81_13225.
(2) 4-Phospho-L-aspartate => L-Aspartate 4-semialdehyde. L-Aspartate 4-semialdehyde + Orthophosphate + NADP+ <=> 4-Phospho-L-aspartate + NADPH + H+ (R02291, EC 1.2.1.11). Catalysed by aspartate-semialdehyde dehydrogenase: asd (I8T81_16585).
(3) L-Aspartate 4-semialdehyde <=> L-Homoserine. L-Homoserine + NAD+ <=> L-Aspartate 4-semialdehyde + NADH + H+ (R01773, EC 1.1.1.3). Catalysed by homoserine dehydrogenase: I8T81_10110, I8T81_17535. Alternatively: L-Homoserine + NADP+ <=> L-Aspartate 4-semialdehyde + NADPH + H+ (R01775, EC 1.1.1.3). Catalysed by homoserine dehydrogenase: I8T81_10110, I8T81_17535.
(4) L-Homoserine => O-Phospho-L-homoserine. ATP + L-Homoserine <=> ADP + O-Phospho-L-homoserine (R01771, EC 2.7.1.39). Catalysed by phosphoserine / homoserine phosphotransferase: thrH (I8T81_03660); homoserine kinase type II: I8T81_01380.
(5) O-Phospho-L-homoserine => L-Threonine. O-Phospho-L-homoserine + H2O <=> L-Threonine + Orthophosphate (R01466, EC 4.2.3.1). Catalysed by threonine synthase: I8T81_17540.

## Reaction sequence 2
(1) 3-Phospho-D-glycerate <=> 3-Phosphonooxypyruvate. 3-Phospho-D-glycerate + NAD+ <=> 3-Phosphonooxypyruvate + NADH + H+ (R01513, EC 1.1.1.95). Catalysed by D-3-phosphoglycerate dehydrogenase / 2-oxoglutarate reductase: serA (I8T81_01875), I8T81_08975.
(2) 3-Phosphonooxypyruvate <=> O-Phospho-L-serine. O-Phospho-L-serine + 2-Oxoglutarate <=> 3-Phosphonooxypyruvate + L-Glutamate (R04173, EC 2.6.1.52). Catalysed by phosphoserine aminotransferase: serC (I8T81_04635).
(3) O-Phospho-L-serine => L-Serine. O-Phospho-L-serine + H2O <=> L-Serine + Orthophosphate (R00582, EC 3.1.3.3). Catalysed by phosphoserine phosphatase: serB (I8T81_00480); phosphoserine / homoserine phosphotransferase: thrH.

## Reaction sequence 3
(1) Choline => Betaine aldehyde. Choline + Acceptor <=> Betaine aldehyde + Reduced acceptor (R01025, EC 1.1.99.1). Catalysed by choline dehydrogenase: betA (I8T81_14380).
(2) Betaine aldehyde => Betaine. Betaine aldehyde + NAD+ + H2O <=> Betaine + NADH + 2 H+ (R02565, EC 1.2.1.8). Catalysed by betaine-aldehyde dehydrogenase: I8T81_08505, I8T81_13470, betB (I8T81_14375). Alternatively: Betaine aldehyde + NADP+ + H2O <=> Betaine + NADPH + 2 H+ (R02566, EC 1.2.1.8). Catalysed by betaine-aldehyde dehydrogenase: I8T81_08505, I8T81_13470, betB.

## Further reactions
L-Aspartate 4-semialdehyde => L-2,4-Diaminobutanoate. L-Glutamate + L-Aspartate 4-semialdehyde <=> 2-Oxoglutarate + L-2,4-Diaminobutanoate (R06977, EC 2.6.1.76). Catalysed by diaminobutyrate-2-oxoglutarate transaminase: I8T81_05305.
Glycine <=> L-Serine. 5,10-Methylenetetrahydrofolate + Glycine + H2O <=> Tetrahydrofolate + L-Serine (R00945, EC 2.1.2.1). Catalysed by glycine hydroxymethyltransferase: I8T81_06005.
L-Serine => Pyruvate. L-Serine <=> Pyruvate + Ammonia (R00220, EC 4.3.1.17, 4.3.1.19). Catalysed by L-serine dehydratase: I8T81_12085; threonine dehydratase: I8T81_03570, ilvA (I8T81_08165).
Dihydrolipoylprotein => Lipoylprotein. Dihydrolipoylprotein + NAD+ <=> Lipoylprotein + NADH + H+ (R03815, EC 1.8.1.4). Catalysed by dihydrolipoyl dehydrogenase: I8T81_02800, lpdA (I8T81_04050), lpdA (I8T81_10150).
L-2,4-Diaminobutanoate => 1,3-Diaminopropane. L-2,4-Diaminobutanoate <=> 1,3-Diaminopropane + CO2 (R07650, EC 4.1.1.86). Catalysed by L-2,4-diaminobutyrate decarboxylase: I8T81_05310.
Aminoacetone => Methylglyoxal. Aminoacetone + H2O + Oxygen <=> Methylglyoxal + Ammonia + Hydrogen peroxide (R02529, EC 1.4.3.21). Catalysed by primary-amine oxidase: tynA (I8T81_08740).
L-Allothreonine => L-2-Amino-3-oxobutanoic acid. L-Allothreonine + NADP+ <=> L-2-Amino-3-oxobutanoic acid + NADPH + H+ (R10851, EC 1.1.1.381). Catalysed by 3-hydroxy acid dehydrogenase / malonic semialdehyde reductase: I8T81_04990.
L-Threonine => 2-Oxobutanoate. L-Threonine <=> 2-Oxobutanoate + Ammonia (R00996, EC 4.3.1.19). Catalysed by threonine dehydratase: I8T81_03570, ilvA.
L-Serine <=> D-Serine (R00589, EC 5.1.1.10). Catalysed by amino-acid racemase: alr (I8T81_11865).
D-Serine <=> Pyruvate. D-Serine <=> Pyruvate + Ammonia (R00221, EC 4.3.1.18). Catalysed by D-serine dehydratase: I8T81_14150.
L-Serine => Phosphatidylserine. CDP-diacylglycerol + L-Serine <=> CMP + Phosphatidylserine (R01800, EC 2.7.8.8). Catalysed by CDP-diacylglycerol---serine O-phosphatidyltransferase: pssA (I8T81_02565).
L-Serine => L-Tryptophan. L-Serine + Indoleglycerol phosphate <=> L-Tryptophan + D-Glyceraldehyde 3-phosphate + H2O (R02722, EC 4.2.1.20). Catalysed by tryptophan synthase alpha chain: I8T81_03160; tryptophan synthase beta chain: trpB (I8T81_03130), trpB (I8T81_10200).
D-Glycerate <=> Hydroxypyruvate. D-Glycerate + NAD+ <=> Hydroxypyruvate + NADH + H+ (R01388, EC 1.1.1.81). Catalysed by glyoxylate/hydroxypyruvate/2-ketogluconate reductase: I8T81_06325.
D-Glycerate <=> Hydroxypyruvate. D-Glycerate + NADP+ <=> Hydroxypyruvate + NADPH + H+ (R01392, EC 1.1.1.79, 1.1.1.81). Catalysed by glyoxylate/hydroxypyruvate/2-ketogluconate reductase: I8T81_06325.
D-Glycerate => 2-Phospho-D-glycerate. D-Glycerate + ATP <=> 2-Phospho-D-glycerate + ADP (R08572, EC 2.7.1.165). Catalysed by glycerate 2-kinase: I8T81_04495.
2-Phospho-D-glycerate <=> 3-Phospho-D-glycerate (R01518, EC 5.4.2.12). Catalysed by 2,3-bisphosphoglycerate-independent phosphoglycerate mutase: I8T81_17570.

## Other genes on the map
gcvH (I8T81_10880): glycine cleavage system protein GcvH [K02437]

Name of this pathway: Glycine, serine and threonine metabolism - Acinetobacter seifertii
KEGG pathway asei00260
Class: Metabolism > Amino acid metabolism

Serine is derived from 3-phospho-D-glycerate, an intermediate of glycolysis, and glycine is derived from serine. Threonine is an essential amino acid, which animals cannot synthesize. In bacteria and plants, threonine is derived from aspartate.

## Modules complete in this genome
Serine biosynthesis, glycerate-3P => serine (M00020)
Threonine biosynthesis, aspartate => homoserine => threonine (M00018)
Betaine biosynthesis, choline => betaine (M00555)
